Organism: Tetragenococcus halophilus subsp. halophilus. Proteins placed by automatic annotation (unreviewed entries).

Sub-pathway: ppGpp from GTP
Step 1 of 2: GTP diphosphokinase (EC 2.7.6.5). Genes: relA (TEHN7118_0615, A0A2H6CS43)
  GTP + ATP = guanosine 3'-diphosphate 5'-triphosphate + AMP [RHEA:22088]

Not placed at a step:
Other members. Genes: TEHN7118_0927 (A0A2H6C814)

Pathway: ppGpp biosynthesis (purine metabolism) in Tetragenococcus halophilus subsp. halophilus.
